Pyruvate metabolism in Vibrio natriegens NBRC 15636 = ATCC 14048 = DSM 759
Subsystem of modelBCMVA (27410/27410-2020-group-project-group-7_vibrio-natriegens), a genome-scale metabolic model of Vibrio natriegens NBRC 15636 = ATCC 14048 = DSM 759. It holds 16 reactions and 30 genes.
The model file names no subsystems; reactions are grouped by the subsystem or pathway that their identifiers have in BiGG, VMH, KEGG or MetaCyc, so a group may be only a fragment of its pathway.

- Acetate + ATP <=> Acetyl phosphate + ADP in the cytosol. Acetate kinase (EC 2.7.2.15), encoded by WP_014232519.1 or WP_020333042.1 or WP_020336024.1.
- Acetyl-CoA + Phosphate <=> Acetyl phosphate + Coenzyme A in the cytosol. Phosphotransacetylase (EC 2.3.1.8), encoded by WP_014232520.1 or WP_020335188.1.
- Acetate + ATP + Coenzyme A => Acetyl-CoA + AMP + Diphosphate in the cytosol. Acetyl-CoA synthetase (EC 6.2.1.1), encoded by WP_020334974.1 or WP_020335274.1 or WP_020336224.1.
- Acetaldehyde + Coenzyme A + Nicotinamide adenine dinucleotide <=> Acetyl-CoA + H+ + Nicotinamide adenine dinucleotide - reduced in the cytosol. Acetaldehyde dehydrogenase (acetylating) (EC 1.2.1.10), encoded by WP_014232554.1 or WP_020333215.1 or WP_020335343.1.
- Acetyl-CoA + 2 H+ + 2 Nicotinamide adenine dinucleotide - reduced => Coenzyme A + Ethanol + 2 Nicotinamide adenine dinucleotide in the cytosol. Acetaldehyde dehydrogenase, encoded by WP_014232554.1.
- Ethanol + Nicotinamide adenine dinucleotide <=> Acetaldehyde + H+ + Nicotinamide adenine dinucleotide - reduced in the cytosol. Alcohol dehydrogenase (ethanol) (EC 1.1.1.71), encoded by WP_014232554.1 or WP_020333586.1 or WP_020335086.1 or WP_020335258.1 or WP_020336027.1 or WP_020336063.1.
- Acetaldehyde + H+ + Nicotinamide adenine dinucleotide - reduced => Ethanol + Nicotinamide adenine dinucleotide in the cytosol. Alcohol dehydrogenase  reverse rxn  acetaldehyde   ethanol (EC 1.1.1.71), encoded by WP_020333586.1 or WP_020335258.1.
- Acetol + H+ + Nicotinamide adenine dinucleotide phosphate - reduced => (S)-Propane-1,2-diol + Nicotinamide adenine dinucleotide phosphate in the cytosol. Aldose reductase (acetol), no gene assigned.
- Flavin adenine dinucleotide oxidized + L-Malate => Flavin adenine dinucleotide reduced + Oxaloacetate in the cytosol. (S)-Malate:(acceptor) oxidoreductase (EC 1.1.5.4), encoded by WP_020333856.1.
- H+ + Oxaloacetate => CO2 + Pyruvate in the cytosol. Oxaloacetate decarboxylase (EC 4.1.1.3), encoded by WP_020336248.1 or (WP_020333958.1 and WP_020333959.1).
- D-Lactate + Nicotinamide adenine dinucleotide <=> H+ + Nicotinamide adenine dinucleotide - reduced + Pyruvate in the cytosol. D-lactate dehydrogenase (EC 1.1.1.28), encoded by WP_020334627.1 or WP_020334824.1.
- Coenzyme A + Pyruvate => Acetyl-CoA + Formate in the cytosol. Pyruvate formate lyase (EC 2.3.1.54), encoded by WP_014230835.1 or WP_014231297.1 or WP_020332855.1 or (WP_014230835.1 and WP_014231297.1) or (WP_014231297.1 and WP_020332855.1) or (WP_014230835.1 and WP_014231297.1 and WP_020332855.1).
- Coenzyme A + H+ + Pyruvate + Flavodoxin (oxidized) - obsolete => Acetyl-CoA + CO2 + Flavodoxin (reduced) - obsolete in the cytosol. Pyruvate flavodoxin oxidoreductase (EC 1.2.7.-, 1.2.7.1), encoded by WP_014230674.1 or WP_014230845.1 or WP_014231139.1 or WP_020333981.1.
- Coenzyme A + 2 Flavodoxin semi oxidized + Pyruvate => Acetyl-CoA + CO2 + 2 Flavodoxin reduced + H+ in the cytosol. Pyruvate synthase, encoded by WP_014230845.1 or WP_014231139.1.
- Reduced glutathione + D-Lactaldehyde + Nicotinamide adenine dinucleotide <=> H+ + (R)-S-Lactoylglutathione + Nicotinamide adenine dinucleotide - reduced in the cytosol. D-Lactaldehyde NAD+ oxidoreductase (glutathione-formylating), encoded by WP_020336063.1.
- ATP [cytosol] + H2O [cytosol] + Sodium [cytosol] => ADP [cytosol] + H+ [cytosol] + Phosphate [cytosol] + Sodium [extracellular space]. Sodium transport out via ABC system (EC 3.6.3.15, 3.6.3.7), encoded by WP_020335327.1.

Genes: WP_014232554.1, WP_020333215.1, WP_020335343.1, WP_014232519.1, WP_020333042.1, WP_020336024.1, WP_020334974.1, WP_020335274.1, WP_020336224.1, WP_020333586.1, WP_020335258.1, WP_020335086.1, WP_020336027.1, WP_020336063.1, WP_020333856.1, WP_020334627.1, WP_020334824.1, WP_020335327.1, WP_020336248.1, WP_020333958.1, WP_020333959.1, WP_014230835.1, WP_014231297.1, WP_020332855.1, WP_014230674.1, WP_014230845.1, WP_014231139.1, WP_020333981.1, WP_014232520.1, WP_020335188.1